Target: Supt3
Organism: Mus musculus (translated from human by orthology)
Identifier: Q8BVY4

Regulation collected from pathway and interaction resources:
Ar (Androgen receptor) regulates transcription of Supt3 [HTRIdb; PMID 20610535]
Foxp3 (Forkhead box protein P3) regulates transcription of Supt3 [HTRIdb; PMID 20554955]
Binding partners, no direction known: Myc [DIP, HINT, HPRD; PMID 12660246, 17967894]